Carbohydrate-active enzymes of one genome, by CAZy family (locus or protein name [GenBank protein]).
Glycoside Hydrolases (GH) in 42 proteins; GlycosylTransferases (GT) in 25 proteins; Polysaccharide Lyases (PL) in 1 proteins; Carbohydrate Esterases (CE) in 1 proteins; Carbohydrate-Binding Modules (CBM) in 4 proteins

GH2
  BLI011_01345 [QSZ18099.1]
GH3
  BLI011_05595 [QSZ18791.1]
  BLI011_10405 [QSZ17625.1]
GH5
  BLI011_05585 [QSZ18789.1]
  BLI011_01580 [QSZ18139.1]
GH13
  BLI011_03070 [QSZ18388.1]
  BLI011_02035 [QSZ18208.1]
  BLI011_03125 [QSZ18398.1]
  BLI011_03865 [QSZ18523.1]
  BLI011_09185 [QSZ17424.1]
GH18
  BLI011_02105 [QSZ18222.1]
GH20
  BLI011_06125 [QSZ16924.1]
  BLI011_01470 [QSZ18120.1]
GH29
  BLI011_04615 [QSZ18645.1]
  BLI011_01355 [QSZ18101.1]
GH32
  BLI011_11450 [QSZ17813.1]
  BLI011_06420 [QSZ16979.1]
GH33
  BLI011_01415 [QSZ18113.1]
  BLI011_05715 [QSZ18811.1]
GH36
  BLI011_02065 [QSZ18214.1]
GH38
  BLI011_06840 [QSZ17044.1]
  BLI011_06835 [QSZ17043.1]
GH42
  BLI011_00295 [QSZ18830.1]
  BLI011_01810 [QSZ18175.1]
  BLI011_11190 [QSZ17767.1]
GH43
  BLI011_01785 [QSZ18171.1]
GH51
  BLI011_11055 [QSZ18974.1]
GH77
  BLI011_03135 (MalQ) [QSZ18400.1]
  BLI011_00880 (MalQ) [QSZ18022.1]
GH95
  BLI011_01350 [QSZ18100.1]
GH112
  BLI011_00520 (GnpA) [QSZ17957.1]
GH123
  BLI011_02130 [QSZ18227.1]
GH125
  BLI011_06875 [QSZ17051.1]
GH129
  BLI011_08790 [QSZ17353.1]
GH151
  BLI011_04185 [QSZ18571.1]
GH172
  BLI011_02600 [QSZ18854.1]
GH184
  BLI011_09090 [QSZ17406.1]
GHnc
  BLI011_11565 [QSZ17834.1]
  BLI011_09705 [QSZ18953.1]
GT2
  BLI011_02185 [QSZ18237.1]
  BLI011_01675 [QSZ18154.1]
  BLI011_02845 (fragment) [QSZ18859.1]
  BLI011_06085 [QSZ16916.1]
  BLI011_00225 [QSZ17903.1]
  BLI011_05165 [QSZ18723.1]
  BLI011_01640 [QSZ18147.1]
  BLI011_00220 [QSZ17902.1]
  BLI011_03635 [QSZ18483.1]
  BLI011_05155 [QSZ18721.1]
  BLI011_01665 [QSZ18152.1]
  BLI011_01650 [QSZ18149.1]
  BLI011_00250 [QSZ17908.1]
GT4
  BLI011_05615 (PelF) [QSZ18795.1]
  BLI011_08780 (GlgA) [QSZ17351.1]
  BLI011_10815 [QSZ17700.1]
GT14
  BLI011_00235 [QSZ17905.1]
GT28
  BLI011_06760 [QSZ17034.1]
GT35
  BLI011_02740 [QSZ18329.1]
GT51
  BLI011_11510 [QSZ17824.1]
GT111
  BLI011_00245 [QSZ17907.1]
GT119
  BLI011_06755 (FtsW) [QSZ17033.1]
  BLI011_02790 [QSZ18338.1]
GT122
  BLI011_00230 [QSZ17904.1]
GTnc
  BLI011_10290 [QSZ17605.1]
PL27
  BLI011_04350 [QSZ18600.1]
CE9
  BLI011_06905 [QSZ17057.1]
CBM48+GH13
  BLI011_10250 (GlgB) [QSZ17599.1]
  BLI011_09640 (GlgX) [QSZ18952.1]
  BLI011_00865 (GlgX) [QSZ18019.1]
CBM50
  BLI011_06695 [QSZ18910.1]

Name of this entry: Bifidobacterium longum subsp. infantis JCM 7011.